One subsystem of AGORA2 Enterococcus faecalis ERR2221315, a genome-scale metabolic model of Enterococcus faecalis ERR2221315, version 2.01: 12 reactions and 12 genes.

reaction | equation | compartment | EC | gene rule | PMID
5aizc decarboxylase | 5-amino-1-(5-phospho-D-ribosyl)imidazole-4-carboxylate + H+ -> 5-amino-1-(5-phospho-D-ribosyl)imidazole + CO2 | cytosol | 4.1.1.21 | ((ERR2221315.contigs.RAST.CDS.640 or ERR2221315.contigs.RAST.CDS.2280) and ERR2221315.contigs.RAST.CDS.639) or (ERR2221315.contigs.RAST.CDS.640 or ERR2221315.contigs.RAST.CDS.2280) or ERR2221315.contigs.RAST.CDS.639 | -
Adenosine Deaminase | Adenosine + H2O + H+ -> Inosine + Ammonium | cytosol | 3.5.4.4 | ERR2221315.contigs.RAST.CDS.888 | -
Purine-Nucleoside Phosphorylase (Inosine) | Inosine + phosphate <-> Hypoxanthine + alpha-D-Ribose 1-phosphate | cytosol | 2.4.2.1, 2.4.2.15 | ERR2221315.contigs.RAST.CDS.869 or ERR2221315.contigs.RAST.CDS.870 | -
Purine-Nucleoside Phosphorylase (Deoxyinosine) | Deoxyinosine + phosphate <-> 2-Deoxy-D-ribose 1-phosphate + Hypoxanthine | cytosol | 2.4.2.1, 2.4.2.4 | ERR2221315.contigs.RAST.CDS.869 or ERR2221315.contigs.RAST.CDS.870 | -
Purine-Nucleoside Phosphorylase (Deoxyadenosine) | 2-deoxyadenosine + phosphate <-> 2-Deoxy-D-ribose 1-phosphate + Adenine | cytosol | 2.4.2.1 | ERR2221315.contigs.RAST.CDS.870 or ERR2221315.contigs.RAST.CDS.869 | -
Purine-Nucleoside Phosphorylase (Deoxyguanosine) | Deoxyguanosine + phosphate <-> 2-Deoxy-D-ribose 1-phosphate + Guanine | cytosol | 2.4.2.1, 2.4.2.4 | ERR2221315.contigs.RAST.CDS.869 or ERR2221315.contigs.RAST.CDS.870 | -
Purine-Nucleoside Phosphorylase (Guanosine) | Guanosine + phosphate <-> Guanine + alpha-D-Ribose 1-phosphate | cytosol | 2.4.2.1, 2.4.2.15 | ERR2221315.contigs.RAST.CDS.869 or ERR2221315.contigs.RAST.CDS.870 | -
adenosine hydrolase | Adenosine + H2O -> Adenine + D-ribose | cytosol | 3.2.2.8 | ERR2221315.contigs.RAST.CDS.2427 | -
allantoinase | Allantoin + H2O -> allantoate + H+ | cytosol | 3.5.2.5 | ERR2221315.contigs.RAST.CDS.1026 | -
5-Nucleotidase (IMP) | H2O + IMP -> Inosine + phosphate | cytosol | 3.1.3.5, 3.1.3.99 | ERR2221315.contigs.RAST.CDS.963 | -
xanthine phosphoribosyltransferase | 5-Phospho-alpha-D-ribose 1-diphosphate + Xanthine -> Diphosphate + Xanthosine 5-phosphate | cytosol | 2.4.2.22, 2.4.2.8 | ERR2221315.contigs.RAST.CDS.798 or ERR2221315.contigs.RAST.CDS.2282 | -
Xanthine:NAD+ Oxidoreductase | H2O + NAD+ + Xanthine -> H+ + NADH + Urate | cytosol | 1.17.1.4 | unknown gene and ERR2221315.contigs.RAST.CDS.1265 and ERR2221315.contigs.RAST.CDS.1265 | -

Genes: ERR2221315.contigs.RAST.CDS.640, ERR2221315.contigs.RAST.CDS.2280, ERR2221315.contigs.RAST.CDS.639, ERR2221315.contigs.RAST.CDS.888, ERR2221315.contigs.RAST.CDS.2427, ERR2221315.contigs.RAST.CDS.1026, ERR2221315.contigs.RAST.CDS.963, ERR2221315.contigs.RAST.CDS.870, ERR2221315.contigs.RAST.CDS.869, ERR2221315.contigs.RAST.CDS.798, ERR2221315.contigs.RAST.CDS.2282, ERR2221315.contigs.RAST.CDS.1265

Subsystem: Purine catabolism